# Secondary metabolism > nitrogen-containing secondary compounds > glucosinolates > glucosinolate synthesis > secondary modifications > but-3-enyl hydroxylase

Organism: Arabidopsis thaliana
Source: MapMan bin assignment (Mercator4 X4, Ensembl Plants 39)

Genes assigned to this bin (3):
- AT2G30840 (2-oxoglutarate (2OG) and Fe(II)-dependent oxygenase superfamily protein)
- AT2G25450 (2-oxoglutarate (2OG) and Fe(II)-dependent oxygenase superfamily protein)
- AT2G30830 (2-oxoglutarate (2OG) and Fe(II)-dependent oxygenase superfamily protein)

Identifier: 9.3.3.1.10.3
Parent bin: Secondary metabolism > nitrogen-containing secondary compounds > glucosinolates > glucosinolate synthesis > secondary modifications
